A KEGG organism pathway
Organism: Candida orthopsilosis (Eukaryotes > Fungi > Ascomycetes > Pichiomycetes)
Genes are placed on KEGG's reference pathway by orthology. The organism may not use every step.

Genes:
* CORT_0A13190: Kar2 protein [K09490; EC 5.6.1.10]
* CORT_0H00560: Gcn2 translation initiation factor 2-alpha (eIF2alpha) kinase [K16196; EC 2.7.11.1]
* CORT_0B08660: Aut7 autophagosome protein [K08341]
* CORT_0G03310: Hsp90 chaperone of Hsp90 family [K04079]
* CORT_0F03990: hypothetical protein [K22758]
* CORT_0E04430: Oma1 protein [K23010; EC 3.4.24.-]
* CORT_0A08260: Sui2 translation initiation factor eIF2, alpha chain [K03237]
* CORT_0G03000: Sui3 translation initiation factor [K03238]
* CORT_0B02980: Gcd11 protein [K03242]
* CORT_0H00440: Gcn3 translation initiator [K03239]
* CORT_0A08550: Gcd7 translation initiator [K03754]
* CORT_0D02400: Gcd1 translation initiation factor [K03241]
* CORT_0C00170: Gcd2 translation initiation factor [K03680]
* CORT_0A09820: Gcd6 catalytic epsilon subunit of the translation initiation factor eIF2B [K03240]
* tRNA (CORT_0_Met_CAT_22): tRNA [K14230]
* tRNA (CORT_0_Met_CAT_25): tRNA [K14230]
* tRNA (CORT_0_Met_CAT_27): tRNA [K14230]
* tRNA (CORT_0_Met_CAT_53): tRNA [K14230]
* CORT_0G01970: Glc7 serine/threonine phosphatase [K06269; EC 3.1.3.16]
* CORT_0G02360: Ppz1 protein phosphatase [K06269; EC 3.1.3.16]
* CORT_0H02080: Sal6 protein phosphatase [K06269; EC 3.1.3.16]
* CORT_0B06250: Ssc1 heat shock protein [K04043]
* CORT_0G02560: hypothetical protein [K04043]
* CORT_0D03130: Hsp60 heat shock protein [K04077; EC 5.6.1.7]
* CORT_0C05780: Tor1 protein [K07203; EC 2.7.11.1]
* CORT_0B08870: Kog1 TORC1 subunit [K07204]
* CORT_0D05120: intracellular transport protein [K08266]
* CORT_0H00740: hypothetical protein [K11137]
* CORT_0B10050: Tti1 protein [K20403]
* CORT_0E02340: hypothetical protein [K07232; EC 4.3.2.7]

The pathway described above: Integrated stress response (ISR) signaling pathway - Candida orthopsilosis
KEGG pathway cot04156
Class: Cellular Processes > Cell growth and death
